EMBL GEMs Sphingobium herbicidovorans MH: Threonine and Lysine Metabolism
Organism: Sphingobium herbicidovorans MH
13 reactions and 16 genes.
The model file names no subsystems; reactions are grouped by the subsystem or pathway that their identifiers have in BiGG, VMH, KEGG or MetaCyc, so a group may be only a fragment of its pathway.

reaction | equation | compartment | EC | gene rule | PMID
ASPK: Aspartate kinase | L-Aspartate + ATP <=> 4-Phospho-L-aspartate + ADP | cytosol | 2.7.2.4 | WP_037461484.1 or WP_037468205.1 | -
ASAD: Aspartate-semialdehyde dehydrogenase | L-Aspartate 4-semialdehyde + NADP+ + Phosphate <=> 4-Phospho-L-aspartate + H+ + NADPH | cytosol | 1.2.1.11 | WP_037468666.1 | -
ATHRDHr: L-allo-threonine dehydrogenase | L-Allo-threonine + NADP+ <=> L-2-Amino-3-oxobutanoate + H+ + NADPH | cytosol | 1.1.1.381 | WP_021245217.1 | -
HSDy: Homoserine dehydrogenase (NADPH) | L-Homoserine + NADP+ <=> L-Aspartate 4-semialdehyde + H+ + NADPH | cytosol | 1.1.1.3 | WP_037465463.1 | -
DHDPS: Dihydrodipicolinate synthase | L-Aspartate 4-semialdehyde + Pyruvate => 2,3-Dihydrodipicolinate + H+ + 2 H2O | cytosol | - | WP_037464481.1 | -
DHDPRy: Dihydrodipicolinate reductase (NADPH) | 2,3-Dihydrodipicolinate + H+ + NADPH => NADP+ + 2,3,4,5-Tetrahydrodipicolinate | cytosol | 1.3.1.26 | WP_037466658.1 | -
THDPS: Tetrahydrodipicolinate succinylase | H2O + Succinyl-CoA + 2,3,4,5-Tetrahydrodipicolinate => CoA + N-Succinyl-2-L-amino-6-oxoheptanedioate | cytosol | 2.3.1.117 | WP_037462915.1 | -
SDPTA: Succinyldiaminopimelate transaminase | 2-Oxoglutarate + N-Succinyl-LL-2,6-diaminoheptanedioate <=> L-Glutamate + N-Succinyl-2-L-amino-6-oxoheptanedioate | cytosol | 2.6.1.17 | WP_037465286.1 or WP_037467576.1 | -
HSK: Homoserine kinase | ATP + L-Homoserine => ADP + H+ + O-Phospho-L-homoserine | cytosol | 2.7.1.39 | WP_037462497.1 | -
THRS: Threonine synthase | H2O + O-Phospho-L-homoserine => Phosphate + L-Threonine | cytosol | 4.2.3.1 | WP_037462835.1 | -
SDPDS: Succinyl-diaminopimelate desuccinylase | H2O + N-Succinyl-LL-2,6-diaminoheptanedioate => LL-2,6-Diaminoheptanedioate + Succinate | cytosol | 3.5.1.18 | WP_037464661.1 | -
DAPE: Diaminopimelate epimerase | LL-2,6-Diaminoheptanedioate <=> Meso-2,6-Diaminoheptanedioate | cytosol | 5.1.1.7 | WP_037465223.1 | -
DAPDC: Diaminopimelate decarboxylase | Meso-2,6-Diaminoheptanedioate + H+ => CO2 + L-Lysine | cytosol | 4.1.1.20 | WP_037464940.1 or WP_037466276.1 | -

Genes: WP_037468666.1, WP_037461484.1, WP_037468205.1, WP_021245217.1, WP_037464940.1, WP_037466276.1, WP_037465223.1, WP_037466658.1, WP_037464481.1, WP_037465463.1, WP_037462497.1, WP_037464661.1, WP_037465286.1, WP_037467576.1, WP_037462915.1, WP_037462835.1